Lipid metabolism > glycerolipid metabolism > glycerolipid degradation > triacylglycerol lipase activities > diacyl-/triacylglycerol lipase activities > lipase (OBL)
Manihot esculenta, MapMan bin assignment (MapMan store resource 540)

Identifier: 5.2.10.1.2.3
Parent bin: Lipid metabolism > glycerolipid metabolism > glycerolipid degradation > triacylglycerol lipase activities > diacyl-/triacylglycerol lipase activities

Genes assigned to this bin (9):
LOC110626135, LOC110626329, LOC110615116, LOC110628829, LOC110626323, LOC110624663, LOC110606918, LOC110612701, LOC110629772
